A KEGG organism pathway
Organism: Streptomyces liliifuscus (Prokaryotes > Bacteria > Actinomycetota > Streptomyces)
Projected from a reference pathway through KEGG orthologs, so not all of it need apply to this organism.

[Reactions]
UDP-glucose => UDP-glucuronate. UDP-glucose + H2O + 2 NAD+ <=> UDP-glucuronate + 2 NADH + 2 H+ (R00286, EC 1.1.1.22). Catalysed by UDPglucose 6-dehydrogenase: JEQ17_28250.
L-Gulonate <=> L-Gulono-1,4-lactone. L-Gulono-1,4-lactone + H2O <=> L-Gulonate (R02933, EC 3.1.1.17). Catalysed by gluconolactonase: JEQ17_04800.
L-Galactose => L-Galactono-1,4-lactone. L-Galactose + NAD+ <=> L-Galactono-1,4-lactone + NADH + H+ (R07675, EC 1.1.1.122). Catalysed by D-threo-aldose 1-dehydrogenase: JEQ17_07590, JEQ17_26690, JEQ17_43765.
D-Glucuronolactone <=> D-Glucarate. D-Glucuronolactone + NAD+ + 2 H2O <=> D-Glucarate + NADH + H+ (R02957, EC 1.2.1.3). Catalysed by aldehyde dehydrogenase (NAD+): JEQ17_04005, JEQ17_18085, JEQ17_25940, JEQ17_32400, JEQ17_36645, JEQ17_44625.
D-Glucarate <=> 5-Dehydro-4-deoxy-D-glucarate. D-Glucarate <=> 5-Dehydro-4-deoxy-D-glucarate + H2O (R02752, EC 4.2.1.40). Catalysed by glucarate dehydratase: JEQ17_08020, gudD (JEQ17_19950).
5-Dehydro-4-deoxy-D-glucarate <=> 2,5-Dioxopentanoate. 5-Dehydro-4-deoxy-D-glucarate <=> 2,5-Dioxopentanoate + H2O + CO2 (R02279, EC 4.2.1.41). Catalysed by 5-dehydro-4-deoxyglucarate dehydratase: JEQ17_19960, JEQ17_35410.
2,5-Dioxopentanoate <=> 2-Oxoglutarate. 2,5-Dioxopentanoate + NADP+ + H2O <=> 2-Oxoglutarate + NADPH + H+ (R00264, EC 1.2.1.3). Catalysed by aldehyde dehydrogenase (NAD+): JEQ17_04005, JEQ17_18085, JEQ17_25940, JEQ17_32400, JEQ17_36645, JEQ17_44625.
5-Dehydro-4-deoxy-D-glucarate <=> 2-Hydroxy-3-oxopropanoate + Pyruvate. 5-Dehydro-4-deoxy-D-glucarate <=> Pyruvate + 2-Hydroxy-3-oxopropanoate (R02754, EC 4.1.2.20). Catalysed by 2-dehydro-3-deoxyglucarate aldolase: JEQ17_07425.
2-Hydroxy-3-oxopropanoate + Pyruvate <=> 2-Dehydro-3-deoxy-D-glucarate (R03277, EC 4.1.2.20). Catalysed by 2-dehydro-3-deoxyglucarate aldolase: JEQ17_07425.
D-Glucarate <=> 2-Dehydro-3-deoxy-D-glucarate. D-Glucarate <=> 2-Dehydro-3-deoxy-D-glucarate + H2O (R08056, EC 4.2.1.40). Catalysed by glucarate dehydratase: JEQ17_08020, gudD.
D-Galacturonate => D-Galactaro-1,5-lactone. D-Galacturonate + NAD+ <=> D-Galactaro-1,5-lactone + NADH + H+ (R10841, EC 1.1.1.203). Catalysed by uronate dehydrogenase: JEQ17_35405.

[Compounds on the reference map, across all species]
Pyruvate; 2-Oxoglutarate; UDP-glucose; Ascorbate; GDP-mannose; myo-Inositol; UDP-glucuronate; D-Glucuronate; D-Arabinose; D-Xylulose 5-phosphate; L-Arabinose; D-Galacturonate; 2,5-Dioxopentanoate; L-Arabinonate; D-Tagaturonate; UDP-D-galacturonate; 3-Dehydro-L-gulonate; D-Arabinono-1,4-lactone; 5-Dehydro-4-deoxy-D-glucarate; 2-Dehydro-3-deoxy-L-arabinonate; L-Gulonate; D-Glucarate; D-Arabinonate; D-Galactarate; L-Gulono-1,4-lactone; Monodehydroascorbate; L-Ribulose 5-phosphate; L-Arabinono-1,4-lactone; L-Galactono-1,4-lactone; 2-Hydroxy-3-oxopropanoate; Threonate; L-Galactose; GDP-L-galactose; D-Glucuronolactone; beta-D-Glucuronoside; 3-Dehydro-L-threonate; L-xylo-Hexulonolactone; L-Xylulose 5-phosphate; 2-Dehydro-3-deoxy-D-xylonate; 2-Dehydro-3-deoxy-D-glucarate; 1-Phospho-alpha-D-galacturonate; (4R,5S)-4,5,6-Trihydroxy-2,3-dioxohexanoate; D-Glucuronate 1-phosphate; L-Xylonate; L-Lyxonate; Dehydroascorbate; Dehydro-D-arabinono-1,4-lactone; 3-Dehydro-L-gulonate 6-phosphate; L-Gulose; L-Gulose 1-phosphate; GDP-L-gulose; beta-L-Galactose 1-phosphate; L-Galactonate; L-Ascorbate 6-phosphate; D-Galactaro-1,5-lactone; D-Galactaro-1,4-lactone; L-Galactono-1,5-lactone

This pathway is Ascorbate and aldarate metabolism - Streptomyces liliifuscus.
KEGG pathway slf00053
Class: Metabolism > Carbohydrate metabolism

[Related pathways]
Citrate cycle (TCA cycle); Pentose and glucuronate interconversions; Fructose and mannose metabolism; Amino sugar and nucleotide sugar metabolism; Glyoxylate and dicarboxylate metabolism
